Organism: Hordeum vulgare
Source: MapMan bin assignment (PLAZA 5.0)

Genes assigned to this bin (2):
- Horvu_MOREX_5H01G427300
- Horvu_MOREX_5H01G294700

MapMan bin: Chromatin organisation > post-translational histone modification > histone lysine methylation > histone methylation reader activities > histone H3K36 methylation reader (EML)
Identifier: 12.3.3.9.2
Parent bin: Chromatin organisation > post-translational histone modification > histone lysine methylation > histone methylation reader activities
